Organism: Aquilegia coerulea
Source: PlantRegMap
Method: promoter scan with the factor's binding motif, no further support

Genes with the motif in their promoter (159):
Aqcoe7G117400, Aqcoe1G023700, Aqcoe2G247100, Aqcoe2G019400, Aqcoe7G204600, Aqcoe1G143600, Aqcoe4G131900, Aqcoe1G141800, Aqcoe1G156800, Aqcoe2G233400, Aqcoe1G047800, Aqcoe6G109600, Aqcoe2G329300, Aqcoe5G113600, Aqcoe3G363300, Aqcoe4G301000, Aqcoe3G044400, Aqcoe5G351700, Aqcoe1G396100, Aqcoe6G195500, Aqcoe5G336100, Aqcoe1G350000, Aqcoe7G340600, Aqcoe1G031000, Aqcoe3G275000,
Aqcoe7G322400, Aqcoe4G165400, Aqcoe3G346100, Aqcoe2G268400, Aqcoe4G276700, Aqcoe2G042100, Aqcoe7G165000, Aqcoe2G336900, Aqcoe1G411300, Aqcoe1G056600, Aqcoe2G344300, Aqcoe1G500800, Aqcoe2G064100, Aqcoe1G056700, Aqcoe1G012600, Aqcoe6G176000, Aqcoe5G219700, Aqcoe5G344500, Aqcoe3G354800, Aqcoe4G181400, Aqcoe1G031100, Aqcoe3G337000, Aqcoe4G314500, Aqcoe7G156600, Aqcoe3G015300,
Aqcoe6G090800, Aqcoe5G319500, Aqcoe5G050500, Aqcoe2G346800, Aqcoe3G131700, Aqcoe7G152100, Aqcoe4G217400, Aqcoe4G120900, Aqcoe3G331600, Aqcoe7G029900, Aqcoe2G075900, Aqcoe2G395800, Aqcoe6G228500, Aqcoe0077s0001, Aqcoe5G241600, Aqcoe7G144400, Aqcoe7G169100, Aqcoe1G017900, Aqcoe3G207700, Aqcoe7G325500, Aqcoe3G404900, Aqcoe4G149100, Aqcoe5G020100, Aqcoe2G101400, Aqcoe7G168300,
Aqcoe1G308700, Aqcoe1G071600, Aqcoe1G497300, Aqcoe3G158600, Aqcoe3G067500, Aqcoe1G060800, Aqcoe1G187100, Aqcoe0008s0018, Aqcoe5G234900, Aqcoe3G216300, Aqcoe6G210300, Aqcoe7G104900, Aqcoe6G087000, Aqcoe7G076000, Aqcoe7G223000, Aqcoe2G276400, Aqcoe1G121200, Aqcoe4G190400, Aqcoe0082s0002, Aqcoe6G016900, Aqcoe2G086900, Aqcoe4G155100, Aqcoe3G381300, Aqcoe4G251500, Aqcoe6G084900,
Aqcoe5G346900, Aqcoe3G409800, Aqcoe1G067100, Aqcoe6G090700, Aqcoe5G396900, Aqcoe5G164200, Aqcoe7G281800, Aqcoe5G016600, Aqcoe4G048900, Aqcoe7G053700, Aqcoe2G281100, Aqcoe4G214800, Aqcoe2G280000, Aqcoe6G018100, Aqcoe7G207000, Aqcoe6G073400, Aqcoe4G021600, Aqcoe4G049400, Aqcoe5G216900, Aqcoe2G398700, Aqcoe1G228400, Aqcoe2G279900, Aqcoe4G067700, Aqcoe3G378300, Aqcoe5G164800,
Aqcoe3G219500, Aqcoe1G437600, Aqcoe6G024100, Aqcoe7G077400, Aqcoe6G305100, Aqcoe5G046400, Aqcoe6G171900, Aqcoe3G221800, Aqcoe1G450300, Aqcoe1G351500, Aqcoe7G228500, Aqcoe6G077700, Aqcoe1G274100, Aqcoe0031s0004, Aqcoe2G298800, Aqcoe3G189800, Aqcoe7G017100, Aqcoe1G071500, Aqcoe2G310500, Aqcoe7G176300, Aqcoe4G313500, Aqcoe5G408800, Aqcoe5G474000, Aqcoe1G446300, Aqcoe4G042300,
Aqcoe2G356300, Aqcoe6G260900, Aqcoe5G182900, Aqcoe2G249600, Aqcoe2G223200, Aqcoe2G223100, Aqcoe7G440800, Aqcoe3G027300, Aqcoe3G354700

Regulon: Aqcoe3G124700 targets
